EMBL GEMs Terrimonas ferruginea DSM 30193: Lysine metabolism
Organism: Terrimonas ferruginea DSM 30193
16 reactions and 7 genes.
The model file names no subsystems; reactions are grouped by the subsystem or pathway that their identifiers have in BiGG, VMH, KEGG or MetaCyc, so a group may be only a fragment of its pathway.

- L-Lysine + O2 → CO2 + H+ + H2O + 5-Aminopentanamide in the cytosol. Lysine oxygenase (EC 1.13.12.2), no gene assigned.
- H2O + 5-Aminopentanamide → 5-Aminopentanoate + Ammonia in the cytosol. APENTAMAH (EC 3.5.1.30), encoded by WP_028786115.1.
- 2-Oxoglutarate + 5-Aminopentanoate ⇌ L-Glutamate + 5-Oxopentanoate in the cytosol. 5-aminopentanoate:2-oxoglutarate aminotransferase (EC 2.6.1.48), no gene assigned.
- L-Glutamate + 2 Oxoadipate ⇌ 2-Oxoglutarate + L 2 Aminoadipate in the cytosol. 2 aminoadipate transaminase (EC 2.6.1.39), no gene assigned.
- 2-Oxoglutarate + D-Lysine ⇌ D-Glutamate + 6-Amino-2-oxohexanoate in the cytosol. D Lysine2 oxoglutarate aminotransferase, no gene assigned.
- 6-Amino-2-oxohexanoate ⇌ H2O + Delta1-Piperideine-2-carboxylate in the cytosol. PPD2CSPp spontaneous cyclization reaction, no gene assigned.
- H+ + NADPH + Delta1-Piperideine-2-carboxylate → NADP+ + L-Pipecolate in the cytosol. L PipecolateNADP 2 oxidoreductase (EC 1.5.1.21), no gene assigned.
- O2 + L-Pipecolate → H+ + Hydrogen peroxide + 2,3,4,5-Tetrahydropyridine-2-carboxylate in the cytosol. L Pipecolateoxygen 1 6 oxidoreductase (EC 1.5.3.7), no gene assigned.
- H+ + H2O + 2,3,4,5-Tetrahydropyridine-2-carboxylate ⇌ L 2 Aminoadipate 6 semialdehyde in the cytosol. AAPSAS (EC 1.2.1.31, 1.4.1.18), no gene assigned.
- H2O + NAD+ + L 2 Aminoadipate 6 semialdehyde → 2 H+ + NADH + L 2 Aminoadipate in the cytosol. L-aminoadipate-semialdehyde dehydrogenase (NADH) (EC 1.2.1.31), encoded by WP_028786361.1.
- H2O + NAD+ + 5-Oxopentanoate → 2 H+ + NADH + Glutarate in the cytosol. Glutarate-semialdehyde:NAD+ oxidoreductase (EC 1.2.1.20), encoded by WP_038006814.1.
- ATP + CoA + Glutarate → ADP + Phosphate + Glutaryl-CoA in the cytosol. Glutaryl-CoA synthetase (EC 6.2.1.6), encoded by WP_028788810.1.
- FAD + H+ + Glutaryl-CoA → Crotonoyl-CoA + CO2 + FADH2 in the cytosol. Glutaryl-CoA dehydrogenase (citosol) (EC 1.3.99.7), encoded by WP_028786761.1.
- L-Lysine ⇌ D-Lysine in the cytosol. Lysine racemase (EC 5.1.1.9), no gene assigned.
- H+ + 2 Oxoadipate + Lipoamide → CO2 + S-Glutaryldihydrolipoamide in the cytosol. 2 Oxoadipatelipoamde 2 oxidoreductase decarboxylating and acceptor succinylating (EC 1.2.4.2), encoded by WP_028788683.1.
- CoA + S-Glutaryldihydrolipoamide → Dihydrolipoamide + Glutaryl-CoA in the cytosol. Glutaryl CoAdihydrolipoamide S succinyltransferase (EC 2.3.1.61), encoded by WP_028787873.1.